Pyrroloquinoline quinone biosynthesis in Methylobacillus rhizosphaerae

Class: Cofactor biosynthesis. Proteins placed by automatic annotation (unreviewed entries).

Member: pyrroloquinoline-quinone synthase (EC 1.3.3.11). Genes: pqqC (SAMN05192560_0622, A0A238YJF8)
  6-(2-amino-2-carboxyethyl)-7,8-dioxo-1,2,3,4,7,8-hexahydroquinoline-2,4-dicarboxylate + 3 O2 = pyrroloquinoline quinone + 2 H2O2 + 2 H2O + H(+) [RHEA:10692]
Member: PqqA peptide cyclase (EC 1.21.98.4). Genes: pqqE (SAMN05192560_0624, A0A238YK38)
  [PQQ precursor protein] + S-adenosyl-L-methionine = E-Y cross-linked-[PQQ precursor protein] + 5'-deoxyadenosine + L-methionine + H(+) [RHEA:56836]
Other members. Genes: pqqD (SAMN05192560_0623, A0A238YI13), pqqB (SAMN05192560_0621, A0A238YJZ7)
